Nucleotide metabolism > deoxynucleotides > biosynthesis
Solanum tuberosum, MapMan bin assignment (PLAZA 5.0)

Identifier: 6.3.1
Parent bin: Nucleotide metabolism > deoxynucleotides
Child terms with annotated genes: Nucleotide metabolism > deoxynucleotides > biosynthesis > ribonucleoside-diphosphate reductase heterodimer (3); Nucleotide metabolism > deoxynucleotides > biosynthesis > thymidylate synthase (1)

Nucleotide metabolism > deoxynucleotides > biosynthesis > ribonucleoside-diphosphate reductase heterodimer (3):
LOC102585367, LOC102602086, LOC102605798

Nucleotide metabolism > deoxynucleotides > biosynthesis > thymidylate synthase (1):
LOC102593228
